Organism: Spirodela polyrhiza
Source: MapMan bin assignment (MapMan store resource 545)

Genes assigned to this bin (1):
- spipo1g0004900

MapMan bin: Protein translocation > nucleus > nucleocytoplasmic transport > nuclear transport receptor activities > transport karyopherin (MOS14)
Identifier: 23.5.2.1.13
Parent bin: Protein translocation > nucleus > nucleocytoplasmic transport > nuclear transport receptor activities
